Glycine, serine, alanine, and threonine metabolism in Collinsella tanakaei YIT 12063
Subsystem of AGORA2 Collinsella tanakaei YIT 12063, a genome-scale metabolic model of Collinsella tanakaei YIT 12063, version 2.01. It holds 15 reactions and 18 genes.

1. aspartate kinase, irreversible (ASPKi)
   L-aspartate + ATP => 4-Phospho-L-aspartate + ADP  (cytosol)
   Genes: 742742.3.1316.peg

2. aspartate-semialdehyde dehydrogenase (ASAD), EC 1.2.1.11
   L-Aspartate 4-semialdehyde + NADP+ + phosphate <=> 4-Phospho-L-aspartate + H+ + NADPH  (cytosol)
   Genes: 742742.3.1317_2.peg

3. Choline sulfate sulfohydrolase (CHOLSH), EC 3.1.6.6
   Choline sulfate + H2O => Choline + H+ + sulfate  (cytosol)
   Genes: g.27481.CDS.1273

4. choline dehydrogenase (CHOLD), EC 1.1.1.-, 1.1.1.1
   Choline + NAD+ => betaine aldehyde + H+ + NADH  (cytosol)
   Genes: g.27481.CDS.385 or g.27481.CDS.1298 or g.27481.CDS.461

5. glycine cleavage complex (GCCb), EC 2.1.2.10
   S-Aminomethyldihydrolipoylprotein + 5,6,7,8-Tetrahydrofolate => Dihydrolipolprotein + 5,10-Methylenetetrahydrofolate + Ammonium  (cytosol)
   Genes: g.27481.CDS.1919

6. Glycine Hydroxymethyltransferase, Reversible (GHMT2r), EC 2.1.2.1
   L-serine + 5,6,7,8-Tetrahydrofolate <=> Glycine + H2O + 5,10-Methylenetetrahydrofolate  (cytosol)
   Genes: 742742.3.937.peg

7. homoserine dehydrogenase (NADH) (HSDx), EC 1.1.1.3
   L-homoserine + NAD+ <=> L-Aspartate 4-semialdehyde + H+ + NADH  (cytosol)
   Genes: 742742.3.2153.peg

8. homoserine dehydrogenase (NADPH) (HSDy), EC 1.1.1.3
   L-homoserine + NADP+ <=> L-Aspartate 4-semialdehyde + H+ + NADPH  (cytosol)
   Genes: 742742.3.2153.peg

9. homoserine kinase (HSK), EC 2.7.1.39
   ATP + L-homoserine => ADP + H+ + O-phosphonato-L-homoserine(2-)  (cytosol)
   Genes: 742742.3.1313_6.peg

10. Threonine Synthase (THRS), EC 4.2.3.1
   H2O + O-phosphonato-L-homoserine(2-) => phosphate + L-threonine  (cytosol)
   Genes: 742742.3.1314.peg

11. Threonine aldolase (THRAi)
   L-threonine => Acetaldehyde + Glycine  (cytosol)
   Genes: 742742.3.698.peg

12. L-Threonine Deaminase (THRD_L), EC 4.3.1.19
   L-threonine => 2-Oxobutanoate + Ammonium  (cytosol)
   Genes: 742742.3.128_1.peg

13. 3-Phospho-D-glycerateNAD+ 2-oxidoreductase (PGCDr), EC 1.1.1.95
   3-Phospho-D-glycerate + NAD+ <=> 3-phosphonatooxypyruvate(3-) + H+ + NADH  (cytosol)
   Genes: 742742.3.1038.peg or 742742.3.1330.peg or 742742.3.87.peg

14. Phosphoserine Transaminase (PSERT), EC 2.6.1.52
   3-phosphonatooxypyruvate(3-) + L-glutamate => 2-Oxoglutarate + O-Phospho-L-serine  (cytosol)
   Genes: 742742.3.88_2.peg

15. sarcosine oxidase (SARCOX), EC 1.5.3.1
   H2O + O2 + Sarcosine => formaldehyde + Glycine + Hydrogen peroxide  (cytosol)
   Genes: g.27481.CDS.832 and unknown gene